Pathway: Cationic antimicrobial peptide (CAMP) resistance - Mesorhizobium ciceri biovar biserrulae
KEGG pathway mci01503
Organism: Mesorhizobium ciceri biovar biserrulae (Prokaryotes > Bacteria > Alphaproteobacteria > Mesorhizobium)
Derived from the reference map by orthology, which does not show that the pathway is active here.
Class: Human Diseases > Drug resistance: antimicrobial

Cationic antimicrobial peptides (CAMPs) play an important role in host defense against microbial infection and are key components of the innate immune response. These are found among all classes of life ranging from prokaryotes to humans. In addition to the natural peptides, thousands of synthetic variants have been produced. CAMPs weaken the integrity of the bacterial inner and outer membranes and subsequently kill bacterial cells. On the other hand, bacteria have developed a number of mechanisms against CAMPs. These resistance mechanisms include decreased affinity to CAMPs by substitution of anionic cell surface constituents with cationic molecules; biosynthesis and crosslinking of cell envelope components; external trapping mechanisms that bind or neutralize the CAMPs by direct secretion of proteins, or the release of CAMPs binding molecules from the host cell surface; membrane efflux pumps; and production of peptidases.

Interactions and regulation (reference wiring, genes placed by orthology)
- Mesci_5356 [prtC] inhibits LL-37.
- Mesci_1456 [acrA] group (Mesci_1456 [acrA], Mesci_1835 [acrA], Mesci_2868 [acrA], Mesci_5124 [acrA]) binds Mesci_1455 [acrB] group (Mesci_1455 [acrB], Mesci_1834 [acrB], Mesci_2869 [acrB], Mesci_5123 [acrB]).
- The complex of Mesci_1456 [acrA] group + Mesci_1455 [acrB] group binds Mesci_3479 [tolC].
- Mesci_3972 [lpxA] activates KDO2-lipid A.

Genes
- Mesci_5356: Hemolysin-type calcium-binding region [K01406; EC 3.4.24.40]
- Mesci_3565: cell wall hydrolase/autolysin [K01448; EC 3.5.1.28]
- Mesci_0194: ErfK/YbiS/YcfS/YnhG family protein [K19236]
- Mesci_0411: ErfK/YbiS/YcfS/YnhG family protein [K19236]
- Mesci_2528: ErfK/YbiS/YcfS/YnhG family protein [K19236]
- Mesci_3954: ErfK/YbiS/YcfS/YnhG family protein [K19236]
- Mesci_4911: ErfK/YbiS/YcfS/YnhG family protein [K19236]
- Mesci_0408: protease Do [K04771; EC 3.4.21.107]
- Mesci_3227: protease Do [K04771; EC 3.4.21.107]
- Mesci_4872: protease Do [K04771; EC 3.4.21.107]
- Mesci_6075: protease Do [K04771; EC 3.4.21.107]
- Mesci_1456: efflux transporter, RND family, MFP subunit [K03585]
- Mesci_1835: efflux transporter, RND family, MFP subunit [K03585]
- Mesci_2868: efflux transporter, RND family, MFP subunit [K03585]
- Mesci_5124: efflux transporter, RND family, MFP subunit [K03585]
- Mesci_1455: acriflavin resistance protein [K18138]
- Mesci_1834: acriflavin resistance protein [K18138]
- Mesci_2869: transporter, hydrophobe/amphiphile efflux-1 (HAE1) family [K18138]
- Mesci_5123: transporter, hydrophobe/amphiphile efflux-1 (HAE1) family [K18138]
- Mesci_3479: type I secretion outer membrane protein, TolC family [K12340]
- Mesci_3972: acyl-(acyl-carrier-protein)--UDP-N-acetylglucosamine O-acyltransferase [K00677; EC 2.3.1.129]
